One subsystem of Lelliottia_amnigena_S34_bc34_testmultiplegenomes (TheMEMOLab/SalmonMicrobialGenomeAtlas_SMGA), a genome-scale metabolic model of Lelliottia amnigena: 8 reactions and 20 genes.
The model file names no subsystems; reactions are grouped by the subsystem or pathway that their identifiers have in BiGG, VMH, KEGG or MetaCyc, so a group may be only a fragment of its pathway.

1. Propionyladenylate CoA propionyltransferase, EC 6.2.1.1, 6.2.1.17
   CoA + Propinol adenylate → H+ + AMP + Propanoyl-CoA  (cytosol)
   Genes: Lelliottia_amnigena_S34_bc34__testmultiplegenomes.RAST.CDS.5193 or Lelliottia_amnigena_S34_bc34__testmultiplegenomes.RAST.CDS.5192

2. propanoyl CoA phosphate propanoyltransferase, EC 2.3.1.-, 2.3.1.222, 2.3.1.8
   Phosphate + Propanoyl-CoA ⇌ CoA + Propanoyl phosphate  (cytosol)
   Genes: Lelliottia_amnigena_S34_bc34__testmultiplegenomes.RAST.CDS.2996

3. ATP propanoate phosphotransferase, EC 2.7.2.1, 2.7.2.15
   ATP + Propionate (n-C3:0) ⇌ ADP + Propanoyl phosphate  (cytosol)
   Genes: Lelliottia_amnigena_S34_bc34__testmultiplegenomes.RAST.CDS.4014

4. propanoyl CoA formate C propanoyltransferase, EC 2.3.1.-, 2.3.1.54
   CoA + 2-Oxobutanoate ⇌ Formate + Propanoyl-CoA  (cytosol)
   Genes: (Lelliottia_amnigena_S34_bc34__testmultiplegenomes.RAST.CDS.4012 or Lelliottia_amnigena_S34_bc34__testmultiplegenomes.RAST.CDS.448 or Lelliottia_amnigena_S34_bc34__testmultiplegenomes.RAST.CDS.548 or Lelliottia_amnigena_S34_bc34__testmultiplegenomes.RAST.CDS.4013) or (Lelliottia_amnigena_S34_bc34__testmultiplegenomes.RAST.CDS.4012 or Lelliottia_amnigena_S34_bc34__testmultiplegenomes.RAST.CDS.4013)

5. glycerone phosphate phosphate lyase methylglyoxal forming, EC 4.2.3.3
   Dihydroxyacetone phosphate → Phosphate + Methylglyoxal  (cytosol)
   Genes: Lelliottia_amnigena_S34_bc34__testmultiplegenomes.RAST.CDS.625

6. R02528, EC 1.1.1.-
   H+ + NADPH + Methylglyoxal ⇌ NADP+ + Acetol cytosol  (cytosol)
   Genes: Lelliottia_amnigena_S34_bc34__testmultiplegenomes.RAST.CDS.3874

7. Propane 1 3 diol NAD plus 1 oxidoreductase, EC 1.1.1.1, 1.1.1.202
   H+ + NADH + Propanal ⇌ NAD+ + 1-Propanol  (cytosol)
   Genes: Lelliottia_amnigena_S34_bc34__testmultiplegenomes.RAST.CDS.5011 or Lelliottia_amnigena_S34_bc34__testmultiplegenomes.RAST.CDS.2136 or Lelliottia_amnigena_S34_bc34__testmultiplegenomes.RAST.CDS.1043 or Lelliottia_amnigena_S34_bc34__testmultiplegenomes.RAST.CDS.4126 or Lelliottia_amnigena_S34_bc34__testmultiplegenomes.RAST.CDS.2134 or Lelliottia_amnigena_S34_bc34__testmultiplegenomes.RAST.CDS.2135 or Lelliottia_amnigena_S34_bc34__testmultiplegenomes.RAST.CDS.1042

8. 2S 3R 3 Hydroxybutane 1 2 3 tricarboxylate hydro lyase, EC 4.2.1.99
   Methylisocitrate ⇌ H2O + Cis-2-Methylaconitate  (cytosol)
   Genes: Lelliottia_amnigena_S34_bc34__testmultiplegenomes.RAST.CDS.5708 or Lelliottia_amnigena_S34_bc34__testmultiplegenomes.RAST.CDS.2002 or Lelliottia_amnigena_S34_bc34__testmultiplegenomes.RAST.CDS.2001

Genes: Lelliottia_amnigena_S34_bc34__testmultiplegenomes.RAST.CDS.2996, Lelliottia_amnigena_S34_bc34__testmultiplegenomes.RAST.CDS.5193, Lelliottia_amnigena_S34_bc34__testmultiplegenomes.RAST.CDS.5192, Lelliottia_amnigena_S34_bc34__testmultiplegenomes.RAST.CDS.625, Lelliottia_amnigena_S34_bc34__testmultiplegenomes.RAST.CDS.4014, Lelliottia_amnigena_S34_bc34__testmultiplegenomes.RAST.CDS.5011, Lelliottia_amnigena_S34_bc34__testmultiplegenomes.RAST.CDS.2136, Lelliottia_amnigena_S34_bc34__testmultiplegenomes.RAST.CDS.1043, Lelliottia_amnigena_S34_bc34__testmultiplegenomes.RAST.CDS.4126, Lelliottia_amnigena_S34_bc34__testmultiplegenomes.RAST.CDS.2134, Lelliottia_amnigena_S34_bc34__testmultiplegenomes.RAST.CDS.2135, Lelliottia_amnigena_S34_bc34__testmultiplegenomes.RAST.CDS.1042, Lelliottia_amnigena_S34_bc34__testmultiplegenomes.RAST.CDS.3874, Lelliottia_amnigena_S34_bc34__testmultiplegenomes.RAST.CDS.5708, Lelliottia_amnigena_S34_bc34__testmultiplegenomes.RAST.CDS.2002, Lelliottia_amnigena_S34_bc34__testmultiplegenomes.RAST.CDS.2001, Lelliottia_amnigena_S34_bc34__testmultiplegenomes.RAST.CDS.4012, Lelliottia_amnigena_S34_bc34__testmultiplegenomes.RAST.CDS.448, Lelliottia_amnigena_S34_bc34__testmultiplegenomes.RAST.CDS.548, Lelliottia_amnigena_S34_bc34__testmultiplegenomes.RAST.CDS.4013

Subsystem: Propanoate metabolism